AGORA2 Desulfovibrio legallii KHC7: NAD metabolism
Organism: Desulfovibrio legallii KHC7
14 reactions and 10 genes.

- L-aspartate + H2O + O2 -> Hydrogen peroxide + Ammonium + Oxaloacetate in the cytosol. L-aspartate oxidase (EC 1.4.3.16), encoded by BLS55_RS02615.
- L-aspartate + Fumarate -> H+ + Iminoaspartate + Succinate in the cytosol. L-aspartate oxidase (EC 1.4.3.16), no gene assigned.
- Dihydroxyacetone phosphate + Iminoaspartate -> 2 H2O + phosphate + quinolinate(2-) in the cytosol. quinolinate synthase (EC 4.1.99.-), encoded by BLS55_RS02610.
- 2 H+ + 5-Phospho-alpha-D-ribose 1-diphosphate + quinolinate(2-) -> CO2 + Nicotinate D-ribonucleotide + Diphosphate in the cytosol. Nicotinate-Nucleotide Diphosphorylase (Carboxylating) (EC 2.4.2.19), encoded by BLS55_RS02605.
- ATP + H+ + Nicotinate D-ribonucleotide -> Deamino-NAD+ + Diphosphate in the cytosol. Nicotinate-Nucleotide Adenylyltransferase (EC 2.7.7.1, 2.7.7.18), encoded by BLS55_RS06035.
- ATP + Deamino-NAD+ + Ammonium -> AMP + H+ + NAD+ + Diphosphate in the cytosol. NAD synthase (nh3) (EC 6.3.1.5, 6.3.5.1), encoded by BLS55_RS09820.
- ATP + Deamino-NAD+ + L-glutamine + H2O -> AMP + L-glutamate + H+ + NAD+ + Diphosphate in the cytosol. NAD Synthase (Glutamine-Hydrolysing) (EC 6.3.5.1), encoded by BLS55_RS09820.
- 5,6-Dimethylbenzimidazole + Nicotinate D-ribonucleotide -> N1-(5-Phospho-alpha-D-ribosyl)-5,6-dimethylbenzimidazole + H+ + Nicotinate in the cytosol. Nicotinate-nucleotide dimethylbenzimidazole phosphoribosyltransferase (EC 2.4.2.21), encoded by BLS55_RS01145.
- H+ + Nicotinate + alpha-D-Ribose 1-phosphate <-> Nicotinate D-ribonucleoside + phosphate in the cytosol. nucleotide phosphatase (EC 2.4.2.1), encoded by BLS55_RS10810 or BLS55_RS09595.
- H2O + Nicotinate D-ribonucleotide -> Nicotinate D-ribonucleoside + phosphate in the cytosol. Nicotinate D-Ribonucleotide Phosphohydrolase (EC 3.1.3.-, 3.1.3.5), encoded by BLS55_RS09505.
- L-aspartate + O2 -> Hydrogen peroxide + H+ + Iminoaspartate in the cytosol. L-aspartate oxidase (EC 1.4.3.16), encoded by BLS55_RS02615.
- ATP + NAD+ -> ADP + H+ + NADP+ in the cytosol. NAD Kinase (EC 2.7.1.23), encoded by BLS55_RS05325.
- dTTP + NAD+ -> dTDP + H+ + NADP+ in the cytosol. NAD kinase (dTTP) (EC 2.7.1.23), encoded by BLS55_RS05325.
- phosphate + N-Ribosylnicotinamide <-> H+ + Nicotinamide + alpha-D-Ribose 1-phosphate in the cytosol. Purine-Nucleoside Phosphorylase (EC 2.4.2.-, 2.4.2.1), encoded by BLS55_RS09595 or BLS55_RS10810.

Genes: BLS55_RS02615, BLS55_RS05325, BLS55_RS09820, BLS55_RS06035, BLS55_RS01145, BLS55_RS02605, BLS55_RS10810, BLS55_RS09595, BLS55_RS09505, BLS55_RS02610